MapMan bin: Solute transport > porins > outer membrane porin (OEP24)
Species: Ceratophyllum demersum
Database: MapMan bin assignment (PLAZA 5.0)
Identifier: 24.4.4
Parent bin: Solute transport > porins

Genes assigned to this bin (2):
- CDE01G0655
- CDE02G2135
